Organism: Limoniibacter endophyticus. Proteins placed by automatic annotation (unreviewed entries).

Member: anhydro-N-acetylmuramic acid kinase (EC 2.7.1.170). Genes: anmK (GCM10010136_07880, A0A8J3DF62)
  1,6-anhydro-N-acetyl-beta-muramate + ATP + H2O = N-acetyl-D-muramate 6-phosphate + ADP + H(+) [RHEA:24952]

Pathway: peptidoglycan recycling (cell wall biogenesis) in Limoniibacter endophyticus.
